Cell wall organisation > hemicellulose > xyloglucan > biosynthesis > 1,4-beta-glucan synthase (CSLC)
Citrus clementina, MapMan bin assignment (PLAZA 5.0)

Identifier: 21.2.1.1.1
Parent bin: Cell wall organisation > hemicellulose > xyloglucan > biosynthesis

Genes assigned to this bin (4):
- LOC18040208 (probable xyloglucan glycosyltransferase 12)
- LOC18044061 (probable xyloglucan glycosyltransferase 6)
- LOC18050563 (xyloglucan glycosyltransferase 4)
- LOC18053948 (probable xyloglucan glycosyltransferase 5)
